Organism: Pengzhenrongella frigida. Proteins placed by automatic annotation (unreviewed entries).

Sub-pathway: L-homocysteine from O-succinyl-L-homoserine
Step 1 of 1. Genes: metZ (EUA98_08570, A0A4Q5N0B4)
  O-succinyl-L-homoserine + hydrogen sulfide = L-homocysteine + succinate [RHEA:27826]

Sub-pathway: L-homoserine from L-aspartate
Step 1 of 3: aspartate kinase (EC 2.7.2.4). Genes: EUA98_12715 (A0A4Q5MY64)
  L-aspartate + ATP = 4-phospho-L-aspartate + ADP [RHEA:23776]
Step 2 of 3: aspartate-semialdehyde dehydrogenase (EC 1.2.1.11). Genes: asd (EUA98_12710, A0A4V1ZH29)
  L-aspartate 4-semialdehyde + phosphate + NADP(+) = 4-phospho-L-aspartate + NADPH + H(+) [RHEA:24284]
Step 3 of 3: homoserine dehydrogenase (EC 1.1.1.3). Genes: EUA98_12375 (A0A4Q5MY92)
  L-homoserine + NAD(+) = L-aspartate 4-semialdehyde + NADH + H(+) [RHEA:15757]
  L-homoserine + NADP(+) = L-aspartate 4-semialdehyde + NADPH + H(+) [RHEA:15761]

Sub-pathway: L-methionine from L-homocysteine (MetE route)
Step 1 of 1: 5-methyltetrahydropteroyltriglutamate--homocysteine S-methyltransferase (EC 2.1.1.14). Genes: metE (EUA98_06400, A0A4V1ZHF5)
  5-methyltetrahydropteroyltri-L-glutamate + L-homocysteine = tetrahydropteroyltri-L-glutamate + L-methionine [RHEA:21196]

Sub-pathway: O-acetyl-L-homoserine from L-homoserine
Step 1 of 1: homoserine O-acetyltransferase (EC 2.3.1.31). Genes: metXA (EUA98_08180, A0A4Q5N0I2)
  L-homoserine + acetyl-CoA = O-acetyl-L-homoserine + CoA [RHEA:13701]

Pathway: L-methionine biosynthesis via de novo pathway (amino-acid biosynthesis) in Pengzhenrongella frigida.
